Organism: Pseudooceanicola sediminis. Proteins placed by automatic annotation (unreviewed entries).

Member: cellulose synthase (UDP-forming) (EC 2.4.1.12). Genes: bcsA (DL237_14310, A0A399J2J0)
  [(1->4)-beta-D-glucosyl](n) + UDP-alpha-D-glucose = [(1->4)-beta-D-glucosyl](n+1) + UDP + H(+) [RHEA:19929]
Other members. Genes: DL237_14305 (A0A399IYK4)

Pathway: bacterial cellulose biosynthesis (glycan metabolism) in Pseudooceanicola sediminis.
